One subsystem of Gut microbiome atlas model msp_0829, a genome-scale metabolic model of Lachnoclostridium sp. UBA2905 (metagenomic species pangenome msp_0829): 18 reactions.
The model file names no subsystems; reactions are grouped by the subsystem or pathway that their identifiers have in BiGG, VMH, KEGG or MetaCyc, so a group may be only a fragment of its pathway.

reaction | equation | compartment | EC | gene rule | PMID
L-Arginine carboxy-lyase | L-Arginine + H+ → CO2 + Agmatine | cytosol | 4.1.1.19 | - | -
N2-Acetyl-L-ornithine:2-oxoglutarate aminotransferase | 2-Oxoglutarate + N-Acetylornithine ⇌ L-Glutamate + 2-Acetamido-5-oxopentanoate | cytosol | 2.6.1.11 | - | -
ATP:L-glutamate 5-phosphotransferase | ATP + L-Glutamate + H+ ⇌ ADP + L-Glutamyl 5-phosphate | cytosol | 2.7.2.11 | - | -
L-Glutamate-5-semialdehyde:NADP+ 5-oxidoreductase (phosphorylationg) | NADP + Phosphate + L-Glutamate5-semialdehyde ⇌ NADPH + L-Glutamyl 5-phosphate | cytosol | 1.2.1.41 | - | -
Acetyl-CoA:L-glutamate N-acetyltransferase | Acetyl-CoA + L-Glutamate → CoA + H+ + N-Acetyl-L-glutamate | cytosol | 2.3.1.1 | - | -
N2-Acetyl-L-ornithine:L-glutamate N-acetyltransferase | L-Glutamate + N-Acetylornithine ⇌ Ornithine + N-Acetyl-L-glutamate | cytosol | 2.3.1.35 | - | -
L-Ornithine carboxy-lyase | Ornithine + H+ → CO2 + Putrescine | cytosol | 4.1.1.17 | - | -
putrescine:2-oxoglutarate aminotransferase | 2-Oxoglutarate + Putrescine ⇌ L-Glutamate + 4-Aminobutanal | cytosol | 2.6.1.29, 2.6.1.82 | - | -
4-aminobutanal:NAD+ 1-oxidoreductase | H2O + NAD + 4-Aminobutanal → NADH + 2 H+ + GABA | cytosol | 1.2.1.19, 1.2.1.3 | - | -
L-Ornithine ammonia-lyase(cyclizing) | Ornithine → NH3 + H+ + L-Proline | cytosol | 4.3.1.12 | - | -
L-Proline:NAD+ 5-oxidoreductase | NAD + L-Proline ⇌ NADH + H+ + 1-Pyrroline-5-carboxylate | cytosol | 1.5.1.2 | - | -
L-Proline:NADP+ 5-oxidoreductase | NADP + L-Proline ⇌ NADPH + H+ + 1-Pyrroline-5-carboxylate | cytosol | 1.5.1.2 | - | -
Carbamoyl-phosphate:L-ornithine carbamoyltransferase | Ornithine + Carbamoylphosphate → Phosphate + 2 H+ + Citrulline | cytosol | 2.1.3.3 | - | -
ATP:N-acetyl-L-glutamate 5-phosphotransferase | ATP + H+ + N-Acetyl-L-glutamate ⇌ ADP + n-acetylglutamyl-phosphate | cytosol | 2.7.2.8 | - | -
N-Acetyl-L-glutamate-5-semialdehyde:NADP+ 5-oxidoreductase | NADP + Phosphate + 2-Acetamido-5-oxopentanoate ⇌ NADPH + n-acetylglutamyl-phosphate | cytosol | 1.2.1.38 | - | -
trans-4-Hydroxy-L-proline:NAD+ 5-oxidoreductase | NAD + trans-4-Hydroxy-L-proline ⇌ NADH + H+ + 3-Hydroxy-L-1-pyrroline-5-carboxylate | cytosol | 1.5.1.2, 1.5.1.12 | - | -
trans-4-Hydroxy-L-proline:NADP+ 5-oxidoreductase | NADP + trans-4-Hydroxy-L-proline ⇌ NADPH + H+ + 3-Hydroxy-L-1-pyrroline-5-carboxylate | cytosol | 1.5.1.2, 1.5.1.12 | - | -
rxn05124 | H2O + O2 + gamma-L-Glutamylputrescine → NH3 + H2O2 + gamma-glutamyl-gamma-butyraldehyde | cytosol | 1.4.3.- | - | -

Subsystem: Arginine and proline metabolism